Chorismate biosynthesis in Cupriavidus metallidurans CH34

Class: Metabolic intermediate biosynthesis. Proteins placed by automatic annotation (unreviewed entries).

Sub-pathway: chorismate from D-erythrose 4-phosphate and phosphoenolpyruvate
Step 1 of 7: 3-deoxy-7-phosphoheptulonate synthase (EC 2.5.1.54). Genes: aroG (Rmet_1681, Q1LMR4), aroG (Rmet_0989, Q1LPQ1)
  D-erythrose 4-phosphate + phosphoenolpyruvate + H2O = 7-phospho-2-dehydro-3-deoxy-D-arabino-heptonate + phosphate [RHEA:14717]
Step 3 of 7: 3-dehydroquinate dehydratase (EC 4.2.1.10). Genes: aroQ (Rmet_3063, Q1LIU1)
  3-dehydroquinate = 3-dehydroshikimate + H2O [RHEA:21096]
Step 4 of 7: shikimate dehydrogenase (NADP(+)) (EC 1.1.1.25). Genes: aroE (Rmet_3054, Q1LIV0)
  shikimate + NADP(+) = 3-dehydroshikimate + NADPH + H(+) [RHEA:17737]
Step 5 of 7: shikimate kinase (EC 2.7.1.71). Genes: aroK (Rmet_4010, Q1LG48), aroK (Rmet_3267, Q1LI87), bzdR (Rmet_1223, Q1LP17)
  shikimate + ATP = 3-phosphoshikimate + ADP + H(+) [RHEA:13121]
Step 6 of 7: 3-phosphoshikimate 1-carboxyvinyltransferase (EC 2.5.1.19). Genes: aroA (Rmet_0719, Q1LQH1)
  3-phosphoshikimate + phosphoenolpyruvate = 5-O-(1-carboxyvinyl)-3-phosphoshikimate + phosphate [RHEA:21256]
